Inorganic Ion Transport and Metabolism in Nonlabens spongiae JCM 13191
Subsystem of EMBL GEMs Nonlabens spongiae JCM 13191, a genome-scale metabolic model of Nonlabens spongiae JCM 13191. It holds 33 reactions and 13 genes.
The model file names no subsystems; reactions are grouped by the subsystem or pathway that their identifiers have in BiGG, VMH, KEGG or MetaCyc, so a group may be only a fragment of its pathway.

1. Calcium / sodium antiporter (1:1) (CAt6pp)
   Calcium [cytosol] + Sodium [periplasm] <-> Sodium [cytosol] + Calcium [periplasm]
   Genes: WP_085765470.1

2. Chloride transport out via proton antiport (2:1) (periplasm) (CLt3_2pp)
   H+ [cytosol] + 2 Chloride [periplasm] -> 2 Chloride [cytosol] + H+ [periplasm]

3. Cobalt (Co+2) transport out via proton antiport (periplasm) (COBALT2t3pp)
   Co2+ [cytosol] + H+ [periplasm] -> H+ [cytosol] + Co2+ [periplasm]
   Genes: WP_085766505.1

4. Cuprous Oxidase (Cu+1) (CU1Opp), EC 1.16.3
   4 Cu+ + 4 H+ + O2 -> 4 Cu2+ + 2 H2O  (periplasm)
   Genes: WP_085767743.1

5. Copper transport in via permease (no H+) (CU2tpp)
   Cu2+ [periplasm] -> Cu2+ [cytosol]

6. Iron (II) transport via ABC system (periplasm) (FE2abcpp)
   ATP [cytosol] + H2O [cytosol] + Fe2+ [periplasm] -> ADP [cytosol] + Fe2+ [cytosol] + H+ [cytosol] + Phosphate [cytosol]
   Genes: WP_085767535.1 or WP_085768206.1

7. Ferric-dicitrate transport via ABC system (periplasm) (FE3HOXabcpp)
   ATP [cytosol] + H2O [cytosol] + Fe(III)hydroxamate [periplasm] -> ADP [cytosol] + Fe(III)hydroxamate [cytosol] + H+ [cytosol] + Phosphate [cytosol]

8. Fe(III)hydroxamate reductase (FE3HOXR3)
   2 Fe(III)hydroxamate + Reduced riboflavin -> 2 Fe2+ + 2 Fe(III)hydoxamate, unloaded + 2 H+ + Riboflavin  (cytosol)

9. Fe(III)hydroxamate unloaded secretion (FE3HOXUtex)
   Fe(III)hydoxamate, unloaded [cytosol] + H+ [periplasm] -> H+ [cytosol] + Fe(III)hydoxamate, unloaded [periplasm]

10. Fe(III)hydroxamate unloaded secretion (extracellular) (FE3HOXUtpp)
   Fe(III)hydoxamate, unloaded [periplasm] + H+ [periplasm] -> H+ [cytosol] + Fe(III)hydoxamate, unloaded [extracellular space]

11. Fe-enterobactin transport via ABC system (periplasm) (FEENTERabcpp), EC 3.6.3.34
   ATP [cytosol] + H2O [cytosol] + Fe-enterobactin [periplasm] -> ADP [cytosol] + Fe-enterobactin [cytosol] + H+ [cytosol] + Phosphate [cytosol]

12. Fe-enterobactin reduction (Fe(III)-unloading) (FEENTERR3)
   2 Fe-enterobactin + Reduced riboflavin -> 2 Enterochelin + 2 Fe2+ + 2 H+ + Riboflavin  (cytosol)

13. Enterochelin transport (secretion periplasm) (FEENTERtex)
   Enterochelin [periplasm] + H+ [periplasm] -> H+ [cytosol] + Enterochelin [extracellular space]
   Genes: WP_085767098.1

14. Ferroxidase (FEROpp), EC 1.16.3.1
   4 Fe2+ + 4 H+ + O2 -> 4 Fe3+ + 2 H2O  (periplasm)
   Genes: WP_085767743.1

15. Magnesium (Mg+2) ABC transporter (ubtake, periplasm) (MG2uabcpp), EC 3.6.3.2
   ATP [cytosol] + H2O [cytosol] + Magnesium [periplasm] -> ADP [cytosol] + H+ [cytosol] + Magnesium [cytosol] + Phosphate [cytosol]
   Genes: WP_085767877.1

16. Manganese (Mn+2) transport out via proton antiport (periplasm) (MN2t3pp)
   Mn2+ [cytosol] + H+ [periplasm] -> H+ [cytosol] + Mn2+ [periplasm]
   Genes: WP_085766505.1

17. Sodium proton antiporter (H:NA is 1.5) (periplasm) (NAt3_1p5pp)
   2 Sodium [cytosol] + 3 H+ [periplasm] -> 3 H+ [cytosol] + 2 Sodium [periplasm]
   Genes: WP_085767781.1

18. Sodium transport out via proton antiport (cytoplasm to periplasm) (NAt3pp)
   Sodium [cytosol] + H+ [periplasm] -> H+ [cytosol] + Sodium [periplasm]
   Genes: WP_085767463.1

19. Ammonia reversible transport (periplasm) (NH4tpp)
   Ammonium [periplasm] <-> Ammonium [cytosol]
   Genes: none (spontaneous)

20. Nickle (Ni+2) transport out via proton antiport (periplasm) (NI2t3pp)
   Nickel [cytosol] + H+ [periplasm] -> H+ [cytosol] + Nickel [periplasm]
   Genes: WP_085766505.1

21. Nitrate transport in via nitrite antiport (periplasm) (NO3t7pp)
   Nitrite [cytosol] + Nitrate [periplasm] -> Nitrate [cytosol] + Nitrite [periplasm]

22. O2 transport via diffusion (periplasm) (O2tpp)
   O2 [periplasm] <-> O2 [cytosol]
   Genes: none (spontaneous)

23. Salmochelin S4 Fe III transport via ABC system periplasm (SALCHS4FEabcpp)
   ATP [cytosol] + H2O [cytosol] + Salmochelin-S4-Fe-III [periplasm] -> ADP [cytosol] + H+ [cytosol] + Phosphate [cytosol] + Salmochelin-S4-Fe-III [cytosol]

24. Salmochelin S4 Fe III reduction Fe III unloading (SALCHS4FER3)
   Reduced riboflavin + 2 Salmochelin-S4-Fe-III -> 2 Fe2+ + 2 H+ + Riboflavin + 2 Salmochelin-S4  (cytosol)

25. Salmochelin S4 transport secretion periplasm (SALCHS4tex)
   H+ [periplasm] + Salmochelin-S4 [periplasm] -> H+ [cytosol] + Salmochelin-S4 [extracellular space]

26. Sulfate transport in via proton symport (periplasm to cytoplasm) (SO4t2pp)
   H+ [periplasm] + Sulfate [periplasm] -> H+ [cytosol] + Sulfate [cytosol]

27. Cadmium (Cd+2) transport out via proton antiport (periplasm) (CD2t3pp)
   Cadmium [cytosol] + H+ [periplasm] -> H+ [cytosol] + Cadmium [periplasm]
   Genes: WP_085766505.1

28. Cadmium (+2) transport in via permease (no H+) (CD2tpp)
   Cadmium [periplasm] -> Cadmium [cytosol]

29. Potassium transport in via proton symport (periplasm) (Kt2pp)
   H+ [periplasm] + Potassium [periplasm] -> H+ [cytosol] + Potassium [cytosol]
   Genes: WP_085766658.1 or (WP_085766658.1 and WP_085768192.1)

30. Potassium transport out via proton antiport (periplasm) (Kt3pp)
   Potassium [cytosol] + H+ [periplasm] -> H+ [cytosol] + Potassium [periplasm]
   Genes: WP_085766322.1

31. Zinc (Zn+2) ABC transporter, efflux (periplasm) (ZN2abcpp), EC 3.6.3.5
   ATP [cytosol] + H2O [cytosol] + Zinc [cytosol] -> ADP [cytosol] + H+ [cytosol] + Phosphate [cytosol] + Zinc [periplasm]
   Genes: WP_085766005.1

32. Zinc transport in via permease (no H+) (ZN2tpp)
   Zinc [periplasm] -> Zinc [cytosol]

33. Zinc (Zn+2) transport out via proton antiport (periplasm) (ZN2t3pp)
   Zinc [cytosol] + H+ [periplasm] -> H+ [cytosol] + Zinc [periplasm]
   Genes: WP_085766505.1

Genes: WP_085765470.1, WP_085766505.1, WP_085767743.1, WP_085767535.1, WP_085768206.1, WP_085767098.1, WP_085766658.1, WP_085768192.1, WP_085766322.1, WP_085767877.1, WP_085767781.1, WP_085767463.1, WP_085766005.1